Organism: Salmonella enterica subsp. enterica serovar Typhimurium str. 14028S. Proteins placed by automatic annotation (unreviewed entries).

Sub-pathway: GMP from XMP (L-Gln route)
Step 1 of 1: GMP synthase (glutamine-hydrolyzing) (EC 6.3.5.2). Genes: guaA (STM14_3075, A0A0F6B4R6)
  XMP + L-glutamine + ATP + H2O = GMP + L-glutamate + AMP + diphosphate + 2 H(+) [RHEA:11680]

Pathway: GMP biosynthesis (purine metabolism) in Salmonella enterica subsp. enterica serovar Typhimurium str. 14028S.
